Pathway: Glycerophospholipid metabolism - Corynebacterium auris
KEGG pathway caui00564
Organism: Corynebacterium auris (Prokaryotes > Bacteria > Actinomycetota > Corynebacterium)
Projected from a reference pathway through KEGG orthologs, so not all of it need apply to this organism.
Only part of this genome's gene assignments is listed here.
Class: Metabolism > Lipid metabolism

## Reactions
- Phosphatidate => CDP-diacylglycerol. CTP + Phosphatidate <=> Diphosphate + CDP-diacylglycerol (R01799, EC 2.7.7.41). Catalysed by phosphatidate cytidylyltransferase: cdsA (CAURIS_07055).
- sn-Glycero-3-phosphocholine => sn-Glycerol 3-phosphate + Choline. sn-Glycero-3-phosphocholine + H2O <=> Choline + sn-Glycerol 3-phosphate (R01030, EC 3.1.4.46). Catalysed by glycerophosphoryl diester phosphodiesterase: CAURIS_02455.
- sn-Glycerol 3-phosphate <=> Glycerone phosphate. sn-Glycerol 3-phosphate + NAD+ <=> Glycerone phosphate + NADH + H+ (R00842, EC 1.1.1.94). Catalysed by glycerol-3-phosphate dehydrogenase (NAD(P)+): gpsA (CAURIS_05110).
- sn-Glycerol 3-phosphate <=> Glycerone phosphate. sn-Glycerol 3-phosphate + NADP+ <=> Glycerone phosphate + NADPH + H+ (R00844, EC 1.1.1.94). Catalysed by glycerol-3-phosphate dehydrogenase (NAD(P)+): gpsA.
- sn-Glycero-3-phosphoethanolamine => Ethanolamine + sn-Glycerol 3-phosphate. sn-Glycero-3-phosphoethanolamine + H2O <=> Ethanolamine + sn-Glycerol 3-phosphate (R01470, EC 3.1.4.46). Catalysed by glycerophosphoryl diester phosphodiesterase: CAURIS_02455.
- CDP-diacylglycerol => Phosphatidylglycerophosphate. CDP-diacylglycerol + sn-Glycerol 3-phosphate <=> CMP + Phosphatidylglycerophosphate (R01801, EC 2.7.8.5). Catalysed by CDP-diacylglycerol---glycerol-3-phosphate 3-phosphatidyltransferase: pgsA2 (CAURIS_06845).
- Phosphatidylglycerol => Cardiolipin. 2 Phosphatidylglycerol <=> Cardiolipin + Glycerol (R07390, EC 2.7.8.-). Catalysed by cardiolipin synthase A/B: cls (CAURIS_09905).
- CDP-diacylglycerol => Phosphatidylcholine. CDP-diacylglycerol + Choline <=> CMP + Phosphatidylcholine (R05794, EC 2.7.8.24). Catalysed by phosphatidylcholine synthase: pcs (CAURIS_06760).
